RNA polymerase - Campylobacter concisus 13826
KEGG pathway cco03020
Organism: Campylobacter concisus 13826 (Prokaryotes > Bacteria > Campylobacterota > Campylobacter)
Genes are placed on KEGG's reference pathway by orthology. The organism may not use every step.
Class: Genetic Information Processing > Transcription

## Genes
* rpoB (CCC13826_0174): DNA-directed RNA polymerase, beta subunit [K03043; EC 2.7.7.6]
* rpoC (CCC13826_0175): DNA-directed RNA polymerase, beta' subunit [K03046; EC 2.7.7.6]
* rpoA (CCC13826_1751): DNA-directed RNA polymerase, alpha subunit [K03040; EC 2.7.7.6]
* rpoZ (CCC13826_0501): DNA-directed RNA polymerase, omega subunit [K03060; EC 2.7.7.6]
